Oxidative phosphorylation - Candidatus Filomicrobium marinum Y
KEGG pathway fiy00190
Organism: Candidatus Filomicrobium marinum Y (Prokaryotes > Bacteria > Alphaproteobacteria > Filomicrobium)
The steps and any description are KEGG's general ones. This genome's genes are matched to them by orthology.
Class: Metabolism > Energy metabolism

[Reactions]
  Succinate + Quinone => Fumarate + Hydroquinone. Quinone + Succinate <=> Hydroquinone + Fumarate (R02164, EC 1.3.5.1). Catalysed by succinate dehydrogenase flavoprotein subunit: sdhA (BN1229_v1_1109); succinate dehydrogenase iron-sulfur subunit: sdhB (BN1229_v1_1114); succinate dehydrogenase cytochrome b subunit: sdhC (BN1229_v1_1107); succinate dehydrogenase membrane anchor subunit: BN1229_v1_1108.
  Ubiquinone + NADH + H+ => Ubiquinol + NAD+. Ubiquinone + NADH + H+ + 4 H+ <=> Ubiquinol + NAD+ + 4 H+ (R11945, EC 7.1.1.2). Catalysed by NADH-quinone oxidoreductase subunit A: nuoA (BN1229_v1_2820); NADH-quinone oxidoreductase subunit B: nuoB (BN1229_v1_2821); NADH-quinone oxidoreductase subunit C: nuoC (BN1229_v1_2822); NADH-quinone oxidoreductase subunit D: nuoD (BN1229_v1_2825); NADH-quinone oxidoreductase subunit E: nqo (BN1229_v1_2829); NADH-quinone oxidoreductase subunit F: nuoF (BN1229_v1_2830); NADH-quinone oxidoreductase subunit G: nqo (BN1229_v1_2905); NADH-quinone oxidoreductase subunit H: nuoH (BN1229_v1_2906); NADH-quinone oxidoreductase subunit I: nuoI (BN1229_v1_2907); NADH-quinone oxidoreductase subunit J: nuoJ (BN1229_v1_2909); NADH-quinone oxidoreductase subunit K: nuoK (BN1229_v1_2910); NADH-quinone oxidoreductase subunit L: nuoL (BN1229_v1_2911); NADH-quinone oxidoreductase subunit M: nuoM (BN1229_v1_2912); NADH-quinone oxidoreductase subunit N: nuoN (BN1229_v1_2913).

[Other genes on the map]
  ndh (BN1229_v1_1587): respiratory NADH dehydrogenase 2/cupric reductase [K03885; EC 1.6.5.9]
  BN1229_v1_3776: putative enzyme [K03885; EC 1.6.5.9]
  petA (BN1229_v1_2413): Ubiquinol-cytochrome c reductase iron-sulfur subunit [K00411; EC 7.1.1.8]
  BN1229_v1_2414: Cytochrome b [K00410, K00412]
  petC (BN1229_v1_2415): Cytochrome c1 [K00413]
  ctaB (BN1229_v1_3844): Protoheme IX farnesyltransferase [K02257; EC 2.5.1.141]
  ctaE (BN1229_v1_3847): Cytochrome c oxidase subunit 3 [K02276; EC 7.1.1.9]
  cyoB (BN1229_v1_3843): cytochrome o ubiquinol oxidase subunit I [K02274; EC 7.1.1.9]
  BN1229_v1_0656: Cytochrome c oxidase, subunit I [K15408; EC 7.1.1.9]
  BN1229_v1_0658: Cytochrome c oxidase, subunit II [K02275; EC 7.1.1.9]
  ctaC (BN1229_v1_3842): Cytochrome c oxidase subunit 2 [K02275; EC 7.1.1.9]
  ctaG (BN1229_v1_3846): Cytochrome c oxidase assembly protein CtaG [K02258]
  ctaA (BN1229_v1_2718): Heme A synthase [K02259; EC 1.17.99.9]
  fixN (BN1229_v1_2782): Cytochrome c oxidase subunit 1 homolog, bacteroid [K00404; EC 7.1.1.9]
  BN1229_v1_2783: Cbb3-type cytochrome c oxidase subunit II [K00405]
  fixPc (BN1229_v1_2784): Cbb3-type cytochrome c oxidase subunit FixPc [K00406]
  BN1229_v1_0060: Cytochrome D ubiquinol oxidase subunit I [K00425; EC 7.1.1.7]
  BN1229_v1_0059: Cytochrome D ubiquinol oxidase subunit II [K00426; EC 7.1.1.7]
  BN1229_v1_0176: Cytochrome c2 (modular protein) [K08738]
  cycA (BN1229_v1_0594): Cytochrome c2 [K08738]
  BN1229_v1_1612: WD-containing repeat protein [K08738]
  BN1229_v1_1866: exported protein of unknown function [K08738]
  BN1229_v1_1937: Cytochrome c class I [K08738]
  BN1229_v1_3873: Cytochrome c class I [K08738]
  atpA (BN1229_v1_1135): F1 sector of membrane-bound ATP synthase, alpha subunit [K02111; EC 7.1.2.2, 7.2.2.1]
  atpD (BN1229_v1_1137): membrane-bound ATP synthase, F1 sector, beta-subunit [K02112; EC 7.1.2.2, 7.2.2.1]
  atpG (BN1229_v1_1136): ATP synthase gamma chain [K02115]
  atpH (BN1229_v1_1134): ATP synthase subunit delta [K02113]
  atpC (BN1229_v1_1139): ATP synthase epsilon chain [K02114]
  atpB (BN1229_v1_3865): ATP synthase subunit a [K02108]
  atpF (BN1229_v1_3862): ATP synthase subunit b 2 [K02109]
  atpF (BN1229_v1_3863): ATP synthase subunit b [K02109]
  atpE (BN1229_v1_3864): ATP synthase subunit c [K02110]
  BN1229_v1_2587: putative enzyme [K01535; EC 7.1.2.1]
  ppa (BN1229_v1_0898): inorganic pyrophosphatase [K01507; EC 3.6.1.1]
  ppk (BN1229_v1_3925): Polyphosphate kinase [K00937; EC 2.7.4.1]
  BN1229_v1_0999: Polyphosphate kinase 2 [K22468; EC 2.7.4.34]
  BN1229_v1_1311: UDP-galactose-lipid carrier transferase [K22468; EC 2.7.4.34]
  BN1229_v1_3816: conserved protein of unknown function [K22468; EC 2.7.4.34]

[Compounds on the reference map, across all species]
H2O; ATP; NAD+; NADH; Oxygen; ADP; Orthophosphate; Diphosphate; Succinate; H+; Fumarate; Triphosphate

[Modules complete in this genome]
  NADH:quinone oxidoreductase, prokaryotes (M00144)
  Succinate dehydrogenase, prokaryotes (M00149)
  Cytochrome bc1 complex respiratory unit (M00151)
  Cytochrome c oxidase, prokaryotes (M00155)
  F-type ATPase, prokaryotes and chloroplasts (M00157)
